# Glutathione metabolism - Xanthomonas tesorieronis
KEGG pathway xts00480
Organism: Xanthomonas tesorieronis (Prokaryotes > Bacteria > other Gammaproteobacteria > Xanthomonas)
Projected from a reference pathway through KEGG orthologs, so not all of it need apply to this organism.
Only part of this genome's gene assignments is listed here.
Class: Metabolism > Metabolism of other amino acids

Reactions
- gamma-L-Glutamyl-L-cysteine => Glutathione. ATP + gamma-L-Glutamyl-L-cysteine + Glycine <=> ADP + Orthophosphate + Glutathione (R00497, EC 6.3.2.3). Catalysed by glutathione synthase: gshB (AB3X08_06350).
- NADPH + Glutathione disulfide => NADP+ + Glutathione. 2 Glutathione + NADP+ <=> Glutathione disulfide + NADPH + H+ (R00115, EC 1.8.1.7). Catalysed by glutathione reductase (NADPH): gorA (AB3X08_14320).
- Glutathione => Glutathione disulfide. Hydrogen peroxide + 2 Glutathione <=> Glutathione disulfide + 2 H2O (R00274, EC 1.11.1.9). Catalysed by glutathione peroxidase: AB3X08_09605, AB3X08_10025.
- Glutathione => Cys-Gly + L-Glutamate. Glutathione + H2O <=> Cys-Gly + L-Glutamate (R00494, EC 3.4.19.13). Catalysed by gamma-glutamyltranspeptidase / glutathione hydrolase: ggt (AB3X08_04595), ggt (AB3X08_13705).
- Glutathione + L-Amino acid => (5-L-Glutamyl)-L-amino acid + Cys-Gly. Glutathione + L-Amino acid <=> Cys-Gly + (5-L-Glutamyl)-L-amino acid (R01262, EC 2.3.2.2). Catalysed by gamma-glutamyltranspeptidase / glutathione hydrolase: ggt.
- R-S-Glutathione => R-S-Cysteinylglycine + L-Glutamate. R-S-Glutathione + H2O <=> R-S-Cysteinylglycine + L-Glutamate (R03916, EC 2.3.2.2). Catalysed by gamma-glutamyltranspeptidase / glutathione hydrolase: ggt.
- Glutathione => Glutathione disulfide. 2 Glutathione + ROOH <=> Glutathione disulfide + H2O + ROH (R12578, EC 1.11.1.27). Catalysed by glutaredoxin/glutathione-dependent peroxiredoxin: AB3X08_16010.
- NADP+ => NADPH. 6-Phospho-D-gluconate + NADP+ <=> D-Ribulose 5-phosphate + CO2 + NADPH + H+ (R01528, EC 1.1.1.44). Catalysed by 6-phosphogluconate dehydrogenase: gnd (AB3X08_03905).
- NADP+ => NADPH. beta-D-Glucose 6-phosphate + NADP+ <=> D-Glucono-1,5-lactone 6-phosphate + NADPH + H+ (R02736, EC 1.1.1.363, 1.1.1.49). Catalysed by glucose-6-phosphate 1-dehydrogenase: zwf (AB3X08_13160), zwf (AB3X08_21385).
- Putrescine => Spermidine. S-Adenosylmethioninamine + Putrescine <=> 5'-Methylthioadenosine + Spermidine (R01920, EC 2.5.1.16). Catalysed by spermidine synthase: speE (AB3X08_02335).
- Cadaverine => Aminopropylcadaverine. S-Adenosylmethioninamine + Cadaverine <=> 5'-Methylthioadenosine + Aminopropylcadaverine (R08359, EC 2.5.1.16). Catalysed by spermidine synthase: speE.
